Ubiquinone biosynthesis in Turicibacter H121

Genome GCF_001543345.1 (Erysipelotrichia); 4 of 9 orthologous groups present.

- UbiA, 4-hydroxybenzoate polyprenyltransferase (COG0382; EC 2.5.1.39): AT726_RS04950 (WP_068759170.1, 290 aa)
  an all-trans-polyprenyl diphosphate + 4-hydroxybenzoate = a 4-hydroxy-3-(all-trans-polyprenyl)benzoate + diphosphate
- UbiD, 3-polyprenyl-4-hydroxybenzoate decarboxylase catalytic subunit (COG0043; EC 4.1.1.98): AT726_RS04955 (WP_068759171.1, 606 aa)
  a 4-hydroxy-3-(all-trans-polyprenyl)benzoate + H(+) = a 2-(all-trans-polyprenyl)phenol + CO2
- UbiX, 3-polyprenyl-4-hydroxybenzoate decarboxylase partner subunit (COG0163; EC 2.5.1.129): AT726_RS04945 (WP_068759169.1, 196 aa)
  dimethylallyl phosphate + FMNH2 = prenylated FMNH2 + phosphate
- UbiG, 2-polyprenyl-6-hydroxyphenol methylase (COG2227; EC 2.1.1.222): AT726_RS00140 (WP_055243211.1, 241 aa)
  a 3-(all-trans-polyprenyl)benzene-1,2-diol + S-adenosyl-L-methionine = a 2-methoxy-6-(all-trans-polyprenyl)phenol + S-adenosyl-L-homocysteine + H(+)
Not found in this genome: UbiC (COG3161), UbiH (COG0654), AarF (COG0661), COQ7 (COG2941), COQ4 (COG5031)
